Homologous recombination - Theropithecus gelada (gelada)
KEGG pathway tge03440
Organism: Theropithecus gelada (gelada) (Eukaryotes > Animals > Mammals > Primates)
Projected from a reference pathway through KEGG orthologs, so not all of it need apply to this organism.
Class: Genetic Information Processing > Replication and repair

Homologous recombination (HR) is essential for the accurate repair of DNA double-strand breaks (DSBs), potentially lethal lesions. HR takes place in the late S-G2 phase of the cell cycle and involves the generation of a single-stranded region of DNA, followed by strand invasion, formation of a Holliday junction, DNA synthesis using the intact strand as a template, branch migration and resolution. It is investigated that RecA/Rad51 family proteins play a central role. The breast cancer susceptibility protein Brca2 and the RecQ helicase BLM (Bloom syndrome mutated) are tumor suppressors that maintain genome integrity, at least in part, through HR.

Interactions and regulation (reference wiring, genes placed by orthology):
- ATM phosphorylates BRCA1.
- BRCA1 binds BRIP1, BARD1, RBBP8, PALB2 and ABRAXAS1.
- BRCA1 is linked to BRCA2 and SEM1 (relation type not given).
- RBBP8 binds MRE11.
- BRIP1 binds TOPBP1.
- BRCA2 binds SEM1.
- PALB2 binds BRCA2.
- RAD50 binds MRE11 and RBBP8.
- RAD50 is linked to NBN (relation type not given).
- BABAM1 binds BABAM2, BRCC3 and ABRAXAS1.
- BABAM1 is linked to UIMC1 (relation type not given).
- SYCP3/112621245 [SYCP3] inhibits BRCA2.

Genes:
- PNPT1 (112605132): polyribonucleotide nucleotidyltransferase 1, mitochondrial [K00962; EC 2.7.7.8]
- 112626501: cyclin-dependent kinase 1-like isoform X1 [K02087; EC 2.7.11.22, 2.7.11.23]
- CDK1 (112632151): cyclin-dependent kinase 1 isoform X1 [K02087; EC 2.7.11.22, 2.7.11.23]
- CDK2 (112633979): cyclin-dependent kinase 2 isoform X1 [K02206; EC 2.7.11.22]
- MCM5 (112632724): DNA replication licensing factor MCM5 isoform X1 [K02209; EC 5.6.2.3]
- MCM7 (112620095): DNA replication licensing factor MCM7 [K02210; EC 5.6.2.3]
- MCM4 (112630685): DNA replication licensing factor MCM4 isoform X1 [K02212; EC 5.6.2.3]
- CHEK1 (112606274): serine/threonine-protein kinase Chk1 isoform X1 [K02216; EC 2.7.11.1]
- POLD1 (112613182): DNA polymerase delta catalytic subunit [K02327; EC 2.7.7.7]
- POLD2 (112620067): DNA polymerase delta subunit 2 isoform X1 [K02328]
- MCM2 (112619772): DNA replication licensing factor MCM2 isoform X1 [K02540; EC 5.6.2.3]
- MCM3 (112622320): DNA replication licensing factor MCM3 isoform X1 [K02541; EC 5.6.2.3]
- MCM6 (112636016): DNA replication licensing factor MCM6 [K02542; EC 5.6.2.3]
- RAD1 (112626335): cell cycle checkpoint protein RAD1 [K02830; EC 3.1.11.2]
- SSBP1 (112620948): single-stranded DNA-binding protein, mitochondrial isoform X1 [K03111]
- TOP3A (112609346): DNA topoisomerase 3-alpha isoform X1 [K03165; EC 5.6.2.1]
- TOP3B (112632778): DNA topoisomerase 3-beta-1 isoform X1 [K03165; EC 5.6.2.1]
- POLD3 (112606148): DNA polymerase delta subunit 3 isoform X1 [K03504]
- POLD4 (112606996): DNA polymerase delta subunit 4 isoform X1 [K03505]
- TP53 (112610199): cellular tumor antigen p53 isoform X1 [K04451]
- RAD51 (112627468): DNA repair protein RAD51 homolog 1 isoform X1 [K04482]
- ATM (112606480): serine-protein kinase ATM isoform X1 [K04728; EC 2.7.11.1]
- ATR (112619167): serine/threonine-protein kinase ATR isoform X1 [K06640; EC 2.7.11.1]
- CHEK2 (112633701): serine/threonine-protein kinase Chk2 isoform X1 [K06641; EC 2.7.11.1]
- RAD17 (112625870): cell cycle checkpoint protein RAD17 [K06662]
- RPA1 (112609590): replication protein A 70 kDa DNA-binding subunit isoform X1 [K07466]
- 112617520: LOW QUALITY PROTEIN: replication protein A 70 kDa DNA-binding subunit-like [K07466]
- MLH1 (112619354): DNA mismatch repair protein Mlh1 [K08734]
- MSH6 (112637009): DNA mismatch repair protein Msh6 isoform X1 [K08737]
- BRCA2 (112610610): breast cancer type 2 susceptibility protein [K08775]
- MUS81 (112605729): crossover junction endonuclease MUS81 isoform X1 [K08991; EC 3.1.22.-]
- SLX4 (112613861): LOW QUALITY PROTEIN: structure-specific endonuclease subunit SLX4 [K10484]
- 112608433: ubiquitin-conjugating enzyme E2 N [K10580; EC 2.3.2.23]
- 112614097: ubiquitin-conjugating enzyme E2 N-like [K10580; EC 2.3.2.23]
- 112614556: ubiquitin-conjugating enzyme E2 N-like [K10580; EC 2.3.2.23]
- 112624629: ubiquitin-conjugating enzyme E2 N-like [K10580; EC 2.3.2.23]
- UBE2N (112634404): ubiquitin-conjugating enzyme E2 N isoform X1 [K10580; EC 2.3.2.23]
- HERC2 (112627419): E3 ubiquitin-protein ligase HERC2-like [K10595; EC 2.3.2.26]
- BRCA1 (112610045): breast cancer type 1 susceptibility protein isoform X1 [K10605; EC 2.3.2.27]
- RAD18 (112618531): E3 ubiquitin-protein ligase RAD18 [K10627; EC 2.3.2.27]
- RNF8 (112622572): E3 ubiquitin-protein ligase RNF8 [K10667; EC 2.3.2.27]
- BARD1 (112636066): BRCA1-associated RING domain protein 1 isoform X1 [K10683]
- 112607914: ubiquitin-conjugating enzyme E2 variant 1 isoform X1 [K10704]
- 112610814: ubiquitin-conjugating enzyme E2 variant 1-like isoform X1 [K10704]
- UBE2V2 (112629872): ubiquitin-conjugating enzyme E2 variant 2 isoform X1 [K10704]
- UBE2V1 (112632717): ubiquitin-conjugating enzyme E2 variant 1 isoform X1 [K10704]
- TOPBP1 (112618805): DNA topoisomerase 2-binding protein 1 isoform X1 [K10728]
- RECQL4 (112630680): ATP-dependent DNA helicase Q4 [K10730; EC 5.6.2.4]
- RPA2 (112607544): replication protein A 32 kDa subunit isoform X1 [K10739]
- RPA3 (112620275): replication protein A 14 kDa subunit [K10740]
- RPA4 (112615783): replication protein A 30 kDa subunit [K10741]
- DNA2 (112631205): DNA replication ATP-dependent helicase/nuclease DNA2 [K10742; EC 5.6.2.3, 3.1.-.-]
- EXO1 (112626703): exonuclease 1 isoform X1 [K10746; EC 3.1.-.-]
- LIG1 (112612243): DNA ligase 1 isoform X1 [K10747; EC 6.5.1.1, 6.5.1.6, 6.5.1.7]
- MRE11 (112606679): double-strand break repair protein MRE11 isoform X1 [K10865]
- RAD50 (112625806): DNA repair protein RAD50 isoform X1 [K10866; EC 3.6.-.-]
- NBN (112629870): nibrin isoform X1 [K10867]
- RAD51B (112629183): DNA repair protein RAD51 homolog 2 isoform X1 [K10869]
- RAD51C (112610208): DNA repair protein RAD51 homolog 3 [K10870]
- RAD51D (112609064): DNA repair protein RAD51 homolog 4 isoform X1 [K10871]
- RAD52 (112634486): DNA repair protein RAD52 homolog isoform X1 [K10873]
- RAD54L (112627930): DNA repair and recombination protein RAD54-like [K10875; EC 5.6.2.-]
- RAD54B (112630015): DNA repair and recombination protein RAD54B isoform X1 [K10877; EC 5.6.2.-]
- XRCC2 (112621155): DNA repair protein XRCC2 [K10879]
- XRCC3 (112628535): DNA repair protein XRCC3 [K10880]
- SEM1 (112621244): 26S proteasome complex subunit SEM1 isoform X1 [K10881]
- EME1 (112610398): crossover junction endonuclease EME1 isoform X1 [K10882; EC 3.1.22.-]
- FANCM (112629048): Fanconi anemia group M protein isoform X1 [K10896]
- PALB2 (112614581): partner and localizer of BRCA2 isoform X1 [K10897]
- WRN (112630084): Werner syndrome ATP-dependent helicase [K10900; EC 5.6.2.4]
- BLM (112629170): Bloom syndrome protein isoform X1 [K10901; EC 5.6.2.4]
- RECQL5 (112608871): ATP-dependent DNA helicase Q5 isoform X1 [K10902; EC 5.6.2.4]
- HUS1 (112621393): checkpoint protein HUS1 isoform X1 [K10903]
- ATRIP (112619270): ATR-interacting protein isoform X1 [K10905]
- RMI1 (112608492): recQ-mediated genome instability protein 1 [K10990]
- RAD9A (112606993): cell cycle checkpoint control protein RAD9A [K10994; EC 3.1.11.2]
- RTEL1 (112632606): regulator of telomere elongation helicase 1 [K11136; EC 5.6.2.3]
- 112611439: histone H2A type 2-A [K11251]
- 112623113: histone H2A type 1-J [K11251]
- MACROH2A1 (112625777): core histone macro-H2A.1 isoform X1 [K11251]
- MACROH2A2 (112630959): core histone macro-H2A.2 [K11251]
- PDS5B (112610941): sister chromatid cohesion protein PDS5 [K11267]
- PDS5A (112624561): sister chromatid cohesion protein PDS5 [K11267]
- H1-10 (112618824): histone H1x [K11275]
- H1-3 (112623624): histone H1.3 [K11275]
- BRCC3 (112615584): lys-63-specific deubiquitinase BRCC36 isoform X1 [K11864; EC 3.4.19.-]
- BABAM2 (112636993): BRISC and BRCA1-A complex member 2 isoform X1 [K12173]
- SLX1A (112614748): structure-specific endonuclease subunit SLX1 isoform X1 [K15078; EC 3.6.1.-]
- PIF1 (112627731): ATP-dependent DNA helicase PIF1 [K15255; EC 5.6.2.3]
- GEN1 (112604833): flap endonuclease GEN homolog 1 [K15338; EC 3.1.-.-]
- BRIP1 (112609550): Fanconi anemia group J protein [K15362; EC 5.6.2.3]
- RMI2 (112614218): recQ-mediated genome instability protein 2 [K15365]
- PIAS4 (112613308): E3 SUMO-protein ligase PIAS4 [K16065; EC 2.3.2.27]
- 112621245: synaptonemal complex protein 3 [K19528]
- SYCP3 (112634280): synaptonemal complex protein 3 [K19528]
- RBBP8 (112611547): DNA endonuclease RBBP8 isoform X1 [K20773; EC 3.1.-.-]
- ABRAXAS1 (112624918): BRCA1-A complex subunit Abraxas 1 [K20774]
- UIMC1 (112625960): BRCA1-A complex subunit RAP80 isoform X1 [K20775]
- BABAM1 (112613145): BRISC and BRCA1-A complex member 1 [K20776]
- RNF168 (112618758): E3 ubiquitin-protein ligase RNF168 [K20779; EC 2.3.2.31]
- 112622298: mediator of DNA damage checkpoint protein 1-like [K20780]
- MDC1 (112622442): mediator of DNA damage checkpoint protein 1-like [K20780]
- TP53BP1 (112627988): tumor suppressor p53-binding protein 1 [K20915]
- NSMCE2 (112629866): E3 SUMO-protein ligase NSE2 isoform X1 [K22756; EC 2.3.2.-]
- FIGNL1 (112621462): fidgetin-like protein 1 isoform X1 [K22766; EC 5.6.2.-]
- SMC5 (112608428): structural maintenance of chromosomes protein 5 [K22803]
- SMC6 (112604831): structural maintenance of chromosomes protein 6 [K22804]
- SPIDR (112629707): DNA repair-scaffolding protein isoform X1 [K22806]
- NSMCE1 (112614497): non-structural maintenance of chromosomes element 1 homolog isoform X1 [K22817; EC 2.3.2.27]
- NSMCE3 (112627923): non-structural maintenance of chromosomes element 3 homolog [K22823]
- NSMCE4A (112631371): non-structural maintenance of chromosomes element 4 homolog A isoform X1 [K22825]
- ZSWIM7 (112609891): zinc finger SWIM domain-containing protein 7 isoform X1 [K25770]
- SWSAP1 (112612921): ATPase SWSAP1 [K25771]
- SLF1 (112625980): SMC5-SMC6 complex localization factor protein 1 [K26126]
- SLF2 (112631762): SMC5-SMC6 complex localization factor protein 2 isoform X1 [K26127]
